One subsystem of AGORA2 Staphylococcus cohnii subsp cohnii 532, a genome-scale metabolic model of Staphylococcus cohnii subsp cohnii 532, version 2.01: 3 reactions and 1 gene.

1. Myo-Inositol 1-Phosphatase, EC 3.1.3.25
   H2O + 1D-myo-inositol 1-phosphate(2-) -> myo-inositol + phosphate  (cytosol)
   Genes: Staphylococcus_cohnii_subsp_cohnii_532__.RAST.CDS.2360
   Rhea 27673; KEGG R01185; MetaNetX MNXR101570

2. Myo-Inositol 3-Phosphatase, EC 3.1.3.25
   H2O + 1D-myo-inositol 3-phosphate(2-) -> myo-inositol + phosphate  (cytosol)
   Genes: Staphylococcus_cohnii_subsp_cohnii_532__.RAST.CDS.2360
   Rhea 30742; KEGG R01187; MetaNetX MNXR101574

3. Myo-Inositol 4-Phosphatase, EC 3.1.3.25
   H2O + 1D-myo-inositol 4-phosphate(2-) -> myo-inositol + phosphate  (cytosol)
   Genes: Staphylococcus_cohnii_subsp_cohnii_532__.RAST.CDS.2360
   Rhea 30738; KEGG R01186; MetaNetX MNXR101579

Subsystem: Inositol phosphate metabolism